Organism: Enterococcus termitis. Proteins placed by automatic annotation (unreviewed entries).

Sub-pathway: N(2)-acetyl-L-ornithine from L-glutamate
Step 1 of 4: amino-acid N-acetyltransferase (EC 2.3.1.1); glutamate N-acetyltransferase (EC 2.3.1.35). Genes: argJ (BCR25_02145, A0A1E5H7K9)
  L-glutamate + acetyl-CoA = N-acetyl-L-glutamate + CoA + H(+) [RHEA:24292]
  N(2)-acetyl-L-ornithine + L-glutamate = N-acetyl-L-glutamate + L-ornithine [RHEA:15349]
Step 2 of 4: acetylglutamate kinase (EC 2.7.2.8). Genes: argB (BCR25_02455, A0A1E5H6U3)
  N-acetyl-L-glutamate + ATP = N-acetyl-L-glutamyl 5-phosphate + ADP [RHEA:14629]
Step 3 of 4: N-acetyl-gamma-glutamyl-phosphate reductase (EC 1.2.1.38). Genes: argC (BCR25_02450, A0A1E5H6V4)
  N-acetyl-L-glutamate 5-semialdehyde + phosphate + NADP(+) = N-acetyl-L-glutamyl 5-phosphate + NADPH + H(+) [RHEA:21588]
Step 4 of 4: acetylornithine transaminase (EC 2.6.1.11). Genes: argD (BCR25_02460, A0A1E5H6X1)
  N(2)-acetyl-L-ornithine + 2-oxoglutarate = N-acetyl-L-glutamate 5-semialdehyde + L-glutamate [RHEA:18049]

Sub-pathway: carbamoyl phosphate from bicarbonate
Step 1 of 1: carbamoyl-phosphate synthase (glutamine-hydrolyzing) (EC 6.3.5.5). Genes: carA (BCR25_13430, A0A1E5G825)
  hydrogencarbonate + L-glutamine + 2 ATP + H2O = carbamoyl phosphate + L-glutamate + 2 ADP + phosphate + 2 H(+) [RHEA:18633]
  L-glutamine + H2O = L-glutamate + NH4(+) [RHEA:15889]
Step 1 of 1: carbamoyl-phosphate synthase (glutamine-hydrolyzing) (EC 6.3.5.5); carbamoyl-phosphate synthase (ammonia) (EC 6.3.4.16). Genes: carB (BCR25_13425, A0A1E5G6U8)
  hydrogencarbonate + L-glutamine + 2 ATP + H2O = carbamoyl phosphate + L-glutamate + 2 ADP + phosphate + 2 H(+) [RHEA:18633]
  hydrogencarbonate + NH4(+) + 2 ATP = carbamoyl phosphate + 2 ADP + phosphate + 2 H(+) [RHEA:18029]

Sub-pathway: L-arginine from L-ornithine and carbamoyl phosphate
Step 2 of 3: argininosuccinate synthase (EC 6.3.4.5). Genes: argG (BCR25_16485, A0A1E5H0S7)
  L-citrulline + L-aspartate + ATP = 2-(N(omega)-L-arginino)succinate + AMP + diphosphate + H(+) [RHEA:10932]
Step 3 of 3: argininosuccinate lyase (EC 4.3.2.1). Genes: argH (BCR25_16480, A0A1E5H0H5)
  2-(N(omega)-L-arginino)succinate = fumarate + L-arginine [RHEA:24020]

Not placed at a step:
Other members. Genes: argR (BCR25_09310, A0A1E5GDC4), argR (BCR25_00225, A0A1E5H5T3)

Pathway: L-arginine biosynthesis (amino-acid biosynthesis) in Enterococcus termitis.
